A KEGG organism pathway
Organism: Bison bison bison (American bison) (Eukaryotes > Animals > Mammals > Artiodactyla)
Genes are placed on KEGG's reference pathway by orthology. The organism may not use every step.

## Reaction sequence 1
1) Pyruvate + Thiamin diphosphate => 2-(alpha-Hydroxyethyl)thiamine diphosphate. Pyruvate + Thiamin diphosphate <=> 2-(alpha-Hydroxyethyl)thiamine diphosphate + CO2 (R00014, EC 1.2.4.1). Catalysed by pyruvate dehydrogenase E1 component subunit alpha: PDHA2 (104994676); pyruvate dehydrogenase E1 component subunit beta: PDHB (104997082).
2) 2-(alpha-Hydroxyethyl)thiamine diphosphate + Enzyme N6-(lipoyl)lysine <=> [Dihydrolipoyllysine-residue acetyltransferase] S-acetyldihydrolipoyllysine + Thiamin diphosphate (R03270, EC 1.2.4.1). Catalysed by pyruvate dehydrogenase E1 component subunit alpha: PDHA2; pyruvate dehydrogenase E1 component subunit beta: PDHB.
3) [Dihydrolipoyllysine-residue acetyltransferase] S-acetyldihydrolipoyllysine => Acetyl-CoA + Enzyme N6-(dihydrolipoyl)lysine. Acetyl-CoA + Enzyme N6-(dihydrolipoyl)lysine <=> CoA + [Dihydrolipoyllysine-residue acetyltransferase] S-acetyldihydrolipoyllysine (R02569, EC 2.3.1.12). Catalysed by pyruvate dehydrogenase E2 component (dihydrolipoyllysine-residue acetyltransferase): DLAT (105005035).
* Alternative to steps 1-3: Pyruvate => Acetyl-CoA. Pyruvate + CoA + NAD+ <=> Acetyl-CoA + CO2 + NADH + H+ (R00209, EC 1.2.1.104). Catalysed by pyruvate dehydrogenase E1 component subunit alpha: PDHA2; pyruvate dehydrogenase E1 component subunit beta: PDHB; dihydrolipoyl dehydrogenase: DLD (104989711); pyruvate dehydrogenase E2 component (dihydrolipoyllysine-residue acetyltransferase): DLAT.
4) Enzyme N6-(dihydrolipoyl)lysine <=> Enzyme N6-(lipoyl)lysine. Enzyme N6-(dihydrolipoyl)lysine + NAD+ <=> Enzyme N6-(lipoyl)lysine + NADH + H+ (R07618, EC 1.8.1.4). Catalysed by dihydrolipoyl dehydrogenase: DLD.

## Reaction sequence 2
1) Glycine + Lipoylprotein <=> [Protein]-S8-aminomethyldihydrolipoyllysine + CO2 (R03425, EC 1.4.4.2). Catalysed by glycine cleavage system P protein (glycine dehydrogenase): GLDC (105000914).
2) [Protein]-S8-aminomethyldihydrolipoyllysine + Tetrahydrofolate <=> Dihydrolipoylprotein + 5,10-Methylenetetrahydrofolate + Ammonia (R04125, EC 2.1.2.10). Catalysed by glycine cleavage system T protein (aminomethyltransferase): AMT (104997207).
3) Dihydrolipoylprotein <=> Lipoylprotein. Dihydrolipoylprotein + NAD+ <=> Lipoylprotein + NADH + H+ (R03815, EC 1.8.1.4). Catalysed by dihydrolipoyl dehydrogenase: DLD.
4) From the substrate of step 2: Glycine + Tetrahydrofolate => Ammonia + 5,10-Methylenetetrahydrofolate. Glycine + Tetrahydrofolate + NAD+ <=> 5,10-Methylenetetrahydrofolate + Ammonia + CO2 + NADH + H+ (R01221, EC 1.4.1.27). Catalysed by glycine cleavage system P protein (glycine dehydrogenase): GLDC; dihydrolipoyl dehydrogenase: DLD; glycine cleavage system T protein (aminomethyltransferase): AMT; glycine cleavage system H protein: 104988157, 104997822.

## Reaction sequence 3
1) Octanoyl-[acp] => [Glycine cleavage system H]-N6-octanoyl-L-lysine. Octanoyl-[acp] + Glycine cleavage system H <=> [Glycine cleavage system H]-N6-octanoyl-L-lysine + Acyl-carrier protein (R12428, EC 2.3.1.181). Catalysed by lipoyl(octanoyl) transferase 2: LIPT2 (104995120).
2) [Glycine cleavage system H]-N6-octanoyl-L-lysine => Dihydrolipoylprotein. [Glycine cleavage system H]-N6-octanoyl-L-lysine + [Fe-S] cluster scaffold protein carrying a [4Fe-4S]2+ cluster + 2 S-Adenosyl-L-methionine + 2 Reduced [2Fe-2S] ferredoxin + 8 H+ <=> Dihydrolipoylprotein + [Fe-S] cluster scaffold protein + 2 Hydrogen sulfide + 4 Fe2+ + 2 L-Methionine + 2 5'-Deoxyadenosine + 2 Oxidized [2Fe-2S] ferredoxin (R12424, EC 2.8.1.8). Catalysed by lipoyl synthase: LIAS (104984002).
3) Dihydrolipoylprotein => Enzyme N6-(dihydrolipoyl)lysine. Dihydrolipoylprotein + Lipoyl-carrier protein E2 <=> Glycine cleavage system H + Enzyme N6-(dihydrolipoyl)lysine (R12432, EC 2.3.1.204). Catalysed by lipoyltransferase 1: LIPT1 (104980830).

## Reaction sequence 4
1) Octanoyl-[acp] => [Lipoyl-carrier protein E2]-N6-octanoyl-L-lysine. Octanoyl-[acp] + Lipoyl-carrier protein E2 <=> [Lipoyl-carrier protein E2]-N6-octanoyl-L-lysine + Acyl-carrier protein (R12427, EC 2.3.1.181). Catalysed by lipoyltransferase 1: LIPT1.
2) [Lipoyl-carrier protein E2]-N6-octanoyl-L-lysine => Enzyme N6-(dihydrolipoyl)lysine. [Lipoyl-carrier protein E2]-N6-octanoyl-L-lysine + [Fe-S] cluster scaffold protein carrying a [4Fe-4S]2+ cluster + 2 S-Adenosyl-L-methionine + 2 Reduced [2Fe-2S] ferredoxin + 8 H+ <=> Enzyme N6-(dihydrolipoyl)lysine + [Fe-S] cluster scaffold protein + 2 Hydrogen sulfide + 4 Fe2+ + 2 L-Methionine + 2 5'-Deoxyadenosine + 2 Oxidized [2Fe-2S] ferredoxin (R12423, EC 2.8.1.8). Catalysed by lipoyl synthase: LIAS.
3) From the substrate of step 1: Octanoyl-[acp] => [Glycine cleavage system H]-N6-octanoyl-L-lysine. Reaction R12428 (LIPT2), as in step 1 of reaction sequence 3.
4) [Glycine cleavage system H]-N6-octanoyl-L-lysine => Dihydrolipoylprotein. Reaction R12424 (LIAS), as in step 2 of reaction sequence 3.

## Further reactions
* Links Enzyme N6-(dihydrolipoyl)lysine + 2-Methylpropanoyl-CoA and [Dihydrolipoyllysine-residue (2-methylpropanoyl)transferase] S-(2-methylpropanoyl)dihydrolipoyllysine. 2-Methylpropanoyl-CoA + Enzyme N6-(dihydrolipoyl)lysine <=> CoA + [Dihydrolipoyllysine-residue (2-methylpropanoyl)transferase] S-(2-methylpropanoyl)dihydrolipoyllysine (R02662, EC 2.3.1.168). Catalysed by 2-oxoisovalerate dehydrogenase E2 component (dihydrolipoyl transacylase): DBT (104981729).
* Links Enzyme N6-(dihydrolipoyl)lysine + (S)-2-Methylbutanoyl-CoA and [Dihydrolipoyllysine-residue (2-methylpropanoyl)transferase] S-(2-methylbutanoyl)dihydrolipoyllysine. (S)-2-Methylbutanoyl-CoA + Enzyme N6-(dihydrolipoyl)lysine <=> CoA + [Dihydrolipoyllysine-residue (2-methylpropanoyl)transferase] S-(2-methylbutanoyl)dihydrolipoyllysine (R03174, EC 2.3.1.168). Catalysed by 2-oxoisovalerate dehydrogenase E2 component (dihydrolipoyl transacylase): DBT.
* Links Enzyme N6-(dihydrolipoyl)lysine + 3-Methylbutanoyl-CoA and [Dihydrolipoyllysine-residue (2-methylpropanoyl)transferase] S-(3-methylbutanoyl)dihydrolipoyllysine. 3-Methylbutanoyl-CoA + Enzyme N6-(dihydrolipoyl)lysine <=> CoA + [Dihydrolipoyllysine-residue (2-methylpropanoyl)transferase] S-(3-methylbutanoyl)dihydrolipoyllysine (R04097, EC 2.3.1.168). Catalysed by 2-oxoisovalerate dehydrogenase E2 component (dihydrolipoyl transacylase): DBT.
* 2-Oxoglutarate + Thiamin diphosphate => 3-Carboxy-1-hydroxypropyl-ThPP. 2-Oxoglutarate + Thiamin diphosphate <=> 3-Carboxy-1-hydroxypropyl-ThPP + CO2 (R00621, EC 1.2.4.2). Catalysed by 2-oxoglutarate dehydrogenase E1 component: OGDH (104980371), OGDHL (104999016).
* 3-Carboxy-1-hydroxypropyl-ThPP + Enzyme N6-(lipoyl)lysine <=> [Dihydrolipoyllysine-residue succinyltransferase] S-succinyldihydrolipoyllysine + Thiamin diphosphate (R03316, EC 1.2.4.2). Catalysed by 2-oxoglutarate dehydrogenase E1 component: OGDH, OGDHL.
* Links Thiamin diphosphate + 3-Methyl-2-oxobutanoic acid and 2-Methyl-1-hydroxypropyl-ThPP. 3-Methyl-2-oxobutanoic acid + Thiamin diphosphate <=> 2-Methyl-1-hydroxypropyl-ThPP + CO2 (R07599, EC 1.2.4.4). Catalysed by 2-oxoisovalerate dehydrogenase E1 component subunit alpha: BCKDHA (104995467); 2-oxoisovalerate dehydrogenase E1 component subunit beta: BCKDHB (104999119).
* Links 2-Methyl-1-hydroxypropyl-ThPP + Enzyme N6-(lipoyl)lysine and Thiamin diphosphate + [Dihydrolipoyllysine-residue (2-methylpropanoyl)transferase] S-(2-methylpropanoyl)dihydrolipoyllysine. 2-Methyl-1-hydroxypropyl-ThPP + Enzyme N6-(lipoyl)lysine <=> [Dihydrolipoyllysine-residue (2-methylpropanoyl)transferase] S-(2-methylpropanoyl)dihydrolipoyllysine + Thiamin diphosphate (R07600, EC 1.2.4.4). Catalysed by 2-oxoisovalerate dehydrogenase E1 component subunit alpha: BCKDHA; 2-oxoisovalerate dehydrogenase E1 component subunit beta: BCKDHB.
* Links Thiamin diphosphate + 4-Methyl-2-oxopentanoate and 3-Methyl-1-hydroxybutyl-ThPP. 4-Methyl-2-oxopentanoate + Thiamin diphosphate <=> 3-Methyl-1-hydroxybutyl-ThPP + CO2 (R07601, EC 1.2.4.4). Catalysed by 2-oxoisovalerate dehydrogenase E1 component subunit alpha: BCKDHA; 2-oxoisovalerate dehydrogenase E1 component subunit beta: BCKDHB.
* Links 3-Methyl-1-hydroxybutyl-ThPP + Enzyme N6-(lipoyl)lysine and Thiamin diphosphate + [Dihydrolipoyllysine-residue (2-methylpropanoyl)transferase] S-(3-methylbutanoyl)dihydrolipoyllysine. 3-Methyl-1-hydroxybutyl-ThPP + Enzyme N6-(lipoyl)lysine <=> [Dihydrolipoyllysine-residue (2-methylpropanoyl)transferase] S-(3-methylbutanoyl)dihydrolipoyllysine + Thiamin diphosphate (R07602, EC 1.2.4.4). Catalysed by 2-oxoisovalerate dehydrogenase E1 component subunit alpha: BCKDHA; 2-oxoisovalerate dehydrogenase E1 component subunit beta: BCKDHB.
* Links Thiamin diphosphate + (S)-3-Methyl-2-oxopentanoic acid and 2-Methyl-1-hydroxybutyl-ThPP. (S)-3-Methyl-2-oxopentanoic acid + Thiamin diphosphate <=> 2-Methyl-1-hydroxybutyl-ThPP + CO2 (R07603, EC 1.2.4.4). Catalysed by 2-oxoisovalerate dehydrogenase E1 component subunit alpha: BCKDHA; 2-oxoisovalerate dehydrogenase E1 component subunit beta: BCKDHB.
* Links 2-Methyl-1-hydroxybutyl-ThPP + Enzyme N6-(lipoyl)lysine and Thiamin diphosphate + [Dihydrolipoyllysine-residue (2-methylpropanoyl)transferase] S-(2-methylbutanoyl)dihydrolipoyllysine. 2-Methyl-1-hydroxybutyl-ThPP + Enzyme N6-(lipoyl)lysine <=> [Dihydrolipoyllysine-residue (2-methylpropanoyl)transferase] S-(2-methylbutanoyl)dihydrolipoyllysine + Thiamin diphosphate (R07604, EC 1.2.4.4). Catalysed by 2-oxoisovalerate dehydrogenase E1 component subunit alpha: BCKDHA; 2-oxoisovalerate dehydrogenase E1 component subunit beta: BCKDHB.
* Thiamin diphosphate + 2-Oxoadipate => 4-Carboxy-1-hydroxybutyryl-ThPP. 2-Oxoadipate + Thiamin diphosphate <=> 4-Carboxy-1-hydroxybutyryl-ThPP + CO2 (R13166, EC 1.2.4.-). Catalysed by 2-oxoadipate dehydrogenase E1 component: DHTKD1 (104998765).
* 4-Carboxy-1-hydroxybutyryl-ThPP + Enzyme N6-(lipoyl)lysine <=> [Dihydrolipoyllysine-residue succinyltransferase] S-glutaryldihydrolipoyllysine + Thiamin diphosphate (R13167, EC 1.2.4.-). Catalysed by 2-oxoadipate dehydrogenase E1 component: DHTKD1.
* [Dihydrolipoyllysine-residue succinyltransferase] S-glutaryldihydrolipoyllysine => Enzyme N6-(dihydrolipoyl)lysine + Glutaryl-CoA. Glutaryl-CoA + Enzyme N6-(dihydrolipoyl)lysine <=> CoA + [Dihydrolipoyllysine-residue succinyltransferase] S-glutaryldihydrolipoyllysine (R02571, EC 2.3.1.61). Catalysed by 2-oxoglutarate dehydrogenase E2 component (dihydrolipoamide succinyltransferase): DLST (105000066).
* [Dihydrolipoyllysine-residue succinyltransferase] S-succinyldihydrolipoyllysine => Succinyl-CoA + Enzyme N6-(dihydrolipoyl)lysine. Succinyl-CoA + Enzyme N6-(dihydrolipoyl)lysine <=> CoA + [Dihydrolipoyllysine-residue succinyltransferase] S-succinyldihydrolipoyllysine (R02570, EC 2.3.1.61). Catalysed by 2-oxoglutarate dehydrogenase E2 component (dihydrolipoamide succinyltransferase): DLST.
* (R)-Lipoate => Lipoyl-AMP. ATP + (R)-Lipoate <=> Diphosphate + Lipoyl-AMP (R07770, EC 6.3.1.20). Catalysed by medium-chain acyl-CoA ligase / lipoate-activating enzyme: ACSM1 (104986541).
* Lipoyl-AMP => Enzyme N6-(lipoyl)lysine. Lipoyl-AMP + Lipoyl-carrier protein E2 <=> Enzyme N6-(lipoyl)lysine + AMP (R12450). Catalysed by lipoyltransferase 1: LIPT1.

Name of this pathway: Lipoic acid metabolism - Bison bison bison (American bison)
KEGG pathway bbis00785
Class: Metabolism > Metabolism of cofactors and vitamins

## Modules complete in this genome
* Glycine cleavage system (M00621)
* Pyruvate oxidation, pyruvate => acetyl-CoA (M00307)
* Lipoic acid biosynthesis, eukaryotes, octanoyl-ACP => dihydrolipoyl-H (M00882)
* Lipoic acid biosynthesis, animals and bacteria, octanoyl-ACP => dihydrolipoyl-H => dihydrolipoyl-E2 (M00883)
